Organism: Candidatus Methanomassiliicoccus intestinalis Issoire-Mx1. Proteins placed by automatic annotation (unreviewed entries).

Sub-pathway: N(2)-acetyl-L-ornithine from L-glutamate
Step 1 of 4: amino-acid N-acetyltransferase (EC 2.3.1.1); glutamate N-acetyltransferase (EC 2.3.1.35). Genes: argJ (MMINT_07650, R9T908)
  L-glutamate + acetyl-CoA = N-acetyl-L-glutamate + CoA + H(+) [RHEA:24292]
  N(2)-acetyl-L-ornithine + L-glutamate = N-acetyl-L-glutamate + L-ornithine [RHEA:15349]
Step 2 of 4: acetylglutamate kinase (EC 2.7.2.8). Genes: argB (MMINT_07660, R9T5B8)
  N-acetyl-L-glutamate + ATP = N-acetyl-L-glutamyl 5-phosphate + ADP [RHEA:14629]
Step 3 of 4: N-acetyl-gamma-glutamyl-phosphate reductase (EC 1.2.1.38). Genes: argC (MMINT_07640, R9T5Z4)
  N-acetyl-L-glutamate 5-semialdehyde + phosphate + NADP(+) = N-acetyl-L-glutamyl 5-phosphate + NADPH + H(+) [RHEA:21588]

Sub-pathway: carbamoyl phosphate from bicarbonate
Step 1 of 1: carbamoyl-phosphate synthase (glutamine-hydrolyzing) (EC 6.3.5.5). Genes: carA (MMINT_06200, R9T5X5)
  hydrogencarbonate + L-glutamine + 2 ATP + H2O = carbamoyl phosphate + L-glutamate + 2 ADP + phosphate + 2 H(+) [RHEA:18633]
  L-glutamine + H2O = L-glutamate + NH4(+) [RHEA:15889]
Step 1 of 1: carbamoyl-phosphate synthase (glutamine-hydrolyzing) (EC 6.3.5.5); carbamoyl-phosphate synthase (ammonia) (EC 6.3.4.16). Genes: carB (MMINT_06210, R9T5I8)
  hydrogencarbonate + L-glutamine + 2 ATP + H2O = carbamoyl phosphate + L-glutamate + 2 ADP + phosphate + 2 H(+) [RHEA:18633]
  hydrogencarbonate + NH4(+) + 2 ATP = carbamoyl phosphate + 2 ADP + phosphate + 2 H(+) [RHEA:18029]

Sub-pathway: L-arginine from L-ornithine and carbamoyl phosphate
Step 2 of 3: argininosuccinate synthase (EC 6.3.4.5). Genes: argG (MMINT_07630, R9T6B4)
  L-citrulline + L-aspartate + ATP = 2-(N(omega)-L-arginino)succinate + AMP + diphosphate + H(+) [RHEA:10932]
Step 3 of 3: argininosuccinate lyase (EC 4.3.2.1). Genes: argH (MMINT_07620, R9T9S7)
  2-(N(omega)-L-arginino)succinate = fumarate + L-arginine [RHEA:24020]

Pathway: L-arginine biosynthesis (amino-acid biosynthesis) in Candidatus Methanomassiliicoccus intestinalis Issoire-Mx1.
